Organism: Komagataeibacter rhaeticus. Proteins placed by automatic annotation (unreviewed entries).

Sub-pathway: L-serine from 3-phospho-D-glycerate
Step 2 of 3: phosphoserine transaminase (EC 2.6.1.52). Genes: GWK63_03125 (A0A858JGG2)
  O-phospho-L-serine + 2-oxoglutarate = 3-phosphooxypyruvate + L-glutamate [RHEA:14329]
Step 3 of 3: phosphoserine phosphatase (EC 3.1.3.3). Genes: serB (GWK63_14195, A0A181CE89)
  O-phospho-D-serine + H2O = D-serine + phosphate [RHEA:24873]
  O-phospho-L-serine + H2O = L-serine + phosphate [RHEA:21208]

Pathway: L-serine biosynthesis (amino-acid biosynthesis) in Komagataeibacter rhaeticus.
